One subsystem of EMBL GEMs Chamaesiphon minutus PCC 6605, a genome-scale metabolic model of Chamaesiphon minutus PCC 6605: 3 reactions and 3 genes.
The model file names no subsystems; reactions are grouped by the subsystem or pathway that their identifiers have in BiGG, VMH, KEGG or MetaCyc, so a group may be only a fragment of its pathway.

1. CMP deaminase, EC 3.5.4.12
   CMP + H+ + H2O → Ammonium + UMP  (cytosol)
   Genes: WP_015160459.1

2. CTP synthase  NH3, EC 6.3.4.2
   ATP + Ammonium + UTP → ADP + CTP + 2 H+ + Phosphate  (cytosol)
   Genes: WP_015160517.1

3. 5-Methylcytosine aminohydrolase, EC 3.5.4.1
   H+ + H2O + 5-Methylcytosine ⇌ Ammonium + Thymine  (cytosol)
   Genes: WP_015160718.1

Subsystem: Nucleotide Metabolism